Gut microbiome atlas model msp_0705: Citrate cycle (TCA cycle)
Organism: unclassified Lachnoclostridium (metagenomic species pangenome msp_0705)
8 reactions.
The model file names no subsystems; reactions are grouped by the subsystem or pathway that their identifiers have in BiGG, VMH, KEGG or MetaCyc, so a group may be only a fragment of its pathway.

reaction | equation | compartment | EC | gene rule | PMID
Pyruvate:carbon-dioxide ligase (ADP-forming) | ATP + Pyruvate + H2CO3 ⇌ ADP + Phosphate + Oxaloacetate + H+ | cytosol | 6.4.1.1 | - | -
Citrate oxaloacetate-lyase ((pro-3S)-CH2COO- -> acetyl-CoA) | H2O + Acetyl-CoA + Oxaloacetate → CoA + H+ + Citrate | cytosol | 2.3.3.1, 2.3.3.3, 4.1.3.7 | - | -
citrate hydro-lyase | Citrate ⇌ H2O + cis-Aconitate | cytosol | 4.2.1.3, 4.2.1.4 | - | -
isocitrate hydro-lyase | Isocitrate ⇌ H2O + cis-Aconitate | cytosol | 4.2.1.3 | - | -
Isocitrate:NAD+ oxidoreductase (decarboxylating) | NAD + Isocitrate → NADH + CO2 + 2-Oxoglutarate | cytosol | 1.1.1.41, 1.1.1.286 | - | -
2-oxoglutarate:ferredoxin oxidoreductase (decarboxylating) | CoA + 2-Oxoglutarate + 2 Oxidizedferredoxin → CO2 + 2 H+ + Succinyl-CoA + 2 Reducedferredoxin | cytosol | 1.2.7.3 | - | -
(S)-Malate hydro-lyase | L-Malate ⇌ H2O + Fumarate | cytosol | 4.2.1.2 | - | -
Succinate:ubiquinone oxidoreductase | Succinate + Q ⇌ Fumarate + QH2 | cytosol | 1.3.5.1 | - | -